One subsystem of EMBL GEMs Micromonospora sediminicola DSM 45794, a genome-scale metabolic model of Micromonospora sediminicola DSM 45794: 17 reactions and 31 genes.
The model file names no subsystems; reactions are grouped by the subsystem or pathway that their identifiers have in BiGG, VMH, KEGG or MetaCyc, so a group may be only a fragment of its pathway.

1. Dimethyl sulfoxide reductase (Demethylmenaquinol 8)
   2-Demethylmenaquinol 8 [cytosol] + Dimethyl sulfoxide [extracellular space] => 2-Demethylmenaquinone 8 [cytosol] + Dimethyl sulfide [extracellular space] + H2O [extracellular space]

2. Glucose dehydrogenase (ubiquinone-8 as acceptor) (periplasm)
   Ubiquinone-8 [cytosol] + D-Glucose [periplasm] + H2O [periplasm] => Ubiquinol-8 [cytosol] + D-Gluconate [periplasm] + H+ [periplasm]
   Genes: WP_091580047.1 or WP_091580636.1

3. L-Lactate dehydrogenase (ubiquinone), EC 1.1.2.3
   L-Lactate + Ubiquinone-8 => Pyruvate + Ubiquinol-8  (cytosol)
   Genes: WP_091577525.1

4. Pyruvate oxidase
   H2O + Pyruvate + Ubiquinone-8 => Acetate + CO2 + Ubiquinol-8  (cytosol)
   Genes: WP_091573483.1

5. NADH dehydrogenase (ubiquinone-8 )
   H+ + NADH + Ubiquinone-8 => NAD+ + Ubiquinol-8  (cytosol)
   Genes: WP_091575457.1

6. NADPH Quinone Reductase (Ubiquinone-8)
   H+ + NADPH + Ubiquinone-8 => NADP+ + Ubiquinol-8  (cytosol)
   Genes: WP_091567880.1 or WP_091583390.1

7. NAD transhydrogenase, EC 1.6.1.3
   NAD+ + NADPH => NADH + NADP+  (cytosol)
   Genes: WP_091574542.1

8. Nitrate reductase (Ubiquinol-8) (periplasm)
   2 H+ [cytosol] + Nitrate [cytosol] + Ubiquinol-8 [cytosol] => H2O [cytosol] + Nitrite [cytosol] + Ubiquinone-8 [cytosol] + 2 H+ [periplasm]

9. Nitrite Reductase (NADH), EC 1.7.1.4
   5 H+ + 3 NADH + Nitrite => 2 H2O + 3 NAD+ + Ammonium  (cytosol)
   Genes: (WP_091570192.1 and WP_091570200.1) or (WP_091570192.1 and WP_091570196.1 and WP_091570923.1)

10. QRr
   H+ + NADPH + Ubiquinone => NADP+ + Ubiquinol  (cytosol)
   Genes: WP_091568187.1

11. Thioredoxin reductase (NADPH), EC 1.8.1.9
   H+ + NADPH + Oxidized thioredoxin => NADP+ + Reduced thioredoxin  (cytosol)
   Genes: WP_091567702.1 or WP_091568607.1 or WP_091577116.1 or WP_091578745.1 or WP_091582091.1 or WP_091582637.1

12. CYO1a
   2 H+ [cytosol] + 2 Ferricytochrome c [cytosol] + Ubiquinol [cytosol] => 2 H+ [extracellular space] + 2 Ferrocytochrome c C42H53FeN8O6S2 [cytosol] + Ubiquinone [cytosol]
   Genes: WP_091573206.1 and WP_091573207.1 and WP_091573208.1

13. CYO1b
   0.5 O2 + 2 Ferrocytochrome c C42H53FeN8O6S2 => H2O + 2 Ferricytochrome c  (cytosol)
   Genes: WP_091573199.1 and WP_091573205.1 and WP_091573408.1 and WP_091581043.1

14. Cytochrome oxidase bd (menaquinol-8: 2 protons) (periplasm)
   2 H+ [cytosol] + Menaquinol 8 [cytosol] + 0.5 O2 [cytosol] => H2O [cytosol] + Menaquinone 8 [cytosol] + 2 H+ [periplasm]
   Genes: WP_091582329.1 and WP_091582332.1 and WP_091582335.1 and WP_091582337.1

15. L-Lactate dehydrogenase (menaquinone), EC 1.1.2.3
   L-Lactate + Menaquinone 8 => Menaquinol 8 + Pyruvate  (cytosol)
   Genes: WP_091577525.1

16. NADH dehydrogenase (menaquinone-8 & 0 protons)
   H+ + Menaquinone 8 + NADH => Menaquinol 8 + NAD+  (cytosol)
   Genes: WP_091573528.1

17. NADPH Quinone Reductase (Menaquinone-8)
   H+ + Menaquinone 8 + NADPH => Menaquinol 8 + NADP+  (cytosol)
   Genes: WP_091573528.1

Genes: WP_091573206.1, WP_091573207.1, WP_091573208.1, WP_091573199.1, WP_091573205.1, WP_091573408.1, WP_091581043.1, WP_091582329.1, WP_091582332.1, WP_091582335.1, WP_091582337.1, WP_091580047.1, WP_091580636.1, WP_091577525.1, WP_091573528.1, WP_091575457.1, WP_091567880.1, WP_091583390.1, WP_091574542.1, WP_091570192.1, WP_091570200.1, WP_091570196.1, WP_091570923.1, WP_091573483.1, WP_091568187.1, WP_091567702.1, WP_091568607.1, WP_091577116.1, WP_091578745.1, WP_091582091.1, WP_091582637.1

Subsystem: Oxidative Phosphorylation